A KEGG organism pathway
Organism: Polyodon spathula (Mississippi paddlefish) (Eukaryotes > Animals > Fishes > other Actinopterygii)
Derived from the reference map by orthology, which does not show that the pathway is active here.

[Interactions and regulation (reference wiring, genes placed by orthology)]
121295106 [INS]/121305882 [INS]/121330389 [INS] activates 121300714 [INSR]/121309564 [INSR].
121300714 [INSR]/121309564 [INSR] activates 121305699 [IRS1] group (121305699 [IRS1], 121306496 [IRS1], 121322871 [IRS1], 121327022 [IRS1], 121295578 [IRS2], 121318669 [IRS2], 121320808 [IRS2], 121327771 [IRS2]).
121305699 [IRS1] group activates 121305638 [PIK3CA_B_D] group (121305638 [PIK3CA_B_D], 121323116 [PIK3CA_B_D], 121323146 [PIK3CA_B_D], 121326758 [PIK3CA_B_D], 121327018 [PIK3CA_B_D], 121328810 [PIK3CA_B_D], 121329032 [PIK3CA_B_D], 121300582 [PIK3R1_2_3], 121300755 [PIK3R1_2_3], 121301490 [PIK3R1_2_3], 121317026 [PIK3R1_2_3], 121326688 [PIK3R1_2_3], 121330558 [PIK3R1_2_3]).
121305638 [PIK3CA_B_D] group activates Phosphatidylinositol-3,4,5-trisphosphate.
Phosphatidylinositol-3,4,5-trisphosphate activates akt1 group (akt1, 121303838 [AKT], 121304828 [AKT], 121316056 [AKT], 121317179 [AKT], 121330210 [AKT]).
akt1 group activates adcy3a group (adcy3a, adcy6a, adcy8, 121313146 [ADCY1], 121314511 [ADCY1], 121309305 [ADCY2], 121314788 [ADCY2], 121305249 [ADCY4], 121307360 [ADCY4], 121322506 [ADCY5], 121322974 [ADCY5], 121296167 [ADCY7], 121325516 [ADCY7], 121300452 [ADCY9], 121330489 [ADCY9]).
akt1 group inhibits foxo1a group (foxo1a, foxo3a, 121303292 [FOXO3], 121310436 [FOXO3], 121316298 [FOXO3], 121320439 [FOXO3]) by phosphorylation.
akt1 group activates akt1s1 group (akt1s1, 121328756 [MTOR], 121328834 [MTOR], 121295471 [RAPTOR], 121296270 [RAPTOR]) by phosphorylation.
akt1 group indirectly activates 121299544 [PRKAA] group (121299544 [PRKAA], 121318564 [PRKAA], 121326929 [PRKAA], 121331275 [PRKAA], 121297106 [PRKAB], 121299815 [PRKAB], 121327017 [PRKAB], 121330680 [PRKAB], 121308970 [PRKAG], 121310040 [PRKAG], 121314051 [PRKAG], 121321492 [PRKAG]).
adcy3a group activates 3',5'-Cyclic AMP.
3',5'-Cyclic AMP activates 121310175 [PKA]/121326749 [PKA]/121331016 [PKA].
121310175 [PKA]/121326749 [PKA]/121331016 [PKA] inhibits foxo1a group by phosphorylation.
foxo1a group induces expression of sod2, 121294756 [katE]/121329912 [katE] and 121316273 [ATG5]/121317400 [ATG5].
121299544 [PRKAA] group inhibits akt1s1 group.
akt1s1 group activates rps6kb1a/121302105 [RPS6KB] by phosphorylation.
igf1 group (igf1, 121300243 [IGF1], 121300319 [IGF1], 121319666 [IGF1]) activates igf1ra/121294410 [IGF1R].
igf1ra/121294410 [IGF1R] activates hrasb group (hrasb, 121294911 [HRAS], 121318385 [KRAS], 121319713 [KRAS], 121300074 [NRAS], 121300091 [NRAS]).
hrasb group activates 121305638 [PIK3CA_B_D] group.
121295106 [INS] group (igf1, 121295106 [INS], 121305882 [INS], 121330389 [INS], 121300243 [IGF1], 121300319 [IGF1], 121319666 [IGF1]) activates igf1ra/121294410 [IGF1R].
igf1ra/121294410 [IGF1R] activates 121306496 [IRS1] group (121305699 [IRS1], 121306496 [IRS1], 121322871 [IRS1], 121327022 [IRS1]) and 121305638 [PIK3CA_B_D] group.
121306496 [IRS1] group activates 121305638 [PIK3CA_B_D] group.
akt1 group inhibits foxo3a group (foxo3a, 121303292 [FOXO3], 121310436 [FOXO3], 121316298 [FOXO3], 121320439 [FOXO3]) by phosphorylation.
akt1 group activates 121328756 [MTOR] group (121328756 [MTOR], 121328834 [MTOR], 121295471 [RAPTOR], 121296270 [RAPTOR]) by phosphorylation.
foxo3a group induces expression of sod2/121320412 [SOD1]/121328016 [SOD1] and 121298079 [HSPA1_6_8] group (121298079 [HSPA1_6_8], 121298099 [HSPA1_6_8], 121298556 [HSPA1_6_8], 121303974 [HSPA1_6_8], 121309497 [HSPA1_6_8], 121319201 [HSPA1_6_8], 121319202 [HSPA1_6_8], 121319203 [HSPA1_6_8], 121319204 [HSPA1_6_8], 121319206 [HSPA1_6_8], 121304080 [CRYAB]).
121328756 [MTOR] group activates rps6kb1a/121302105 [RPS6KB] by phosphorylation.
121328756 [MTOR] group inhibits eif4ebp2/121325537 [EIF4EBP2].
eif4ebp2/121325537 [EIF4EBP2] induces expression of sod2/121320412 [SOD1]/121328016 [SOD1] and 121298079 [HSPA1_6_8] group.
121321631 [SIRT1]/121326144 [SIRT1] activates foxo1a group.
121299544 [PRKAA] group inhibits 121328756 [MTOR] group.
hdac1/121315468 [HDAC1_2]/121317577 [HDAC1_2] indirectly inhibits 121321631 [SIRT1]/121326144 [SIRT1].
121300714 [INSR]/121309564 [INSR] activates 121306496 [IRS1] group and 121323116 [PIK3CA_B_D] group (121305638 [PIK3CA_B_D], 121323116 [PIK3CA_B_D], 121323146 [PIK3CA_B_D], 121326758 [PIK3CA_B_D], 121327018 [PIK3CA_B_D], 121328810 [PIK3CA_B_D], 121329032 [PIK3CA_B_D]).
121306496 [IRS1] group activates 121323116 [PIK3CA_B_D] group.
121323116 [PIK3CA_B_D] group activates Phosphatidylinositol-3,4,5-trisphosphate.
rps6kb1a/121302105 [RPS6KB] inhibits 121310068 [FOXA2]/121315394 [FOXA2]/121317638 [FOXA2].
121310068 [FOXA2]/121315394 [FOXA2]/121317638 [FOXA2] induces expression of sod2 and 121294756 [katE]/121329912 [katE].
foxo3a group induces expression of sod2 and 121294756 [katE]/121329912 [katE].
121321631 [SIRT1]/121326144 [SIRT1] activates foxo3a group.

[Genes]
121305638: phosphatidylinositol 4,5-bisphosphate 3-kinase catalytic subunit alpha isoform-like [K00922; EC 2.7.1.153]
121323116: phosphatidylinositol 4,5-bisphosphate 3-kinase catalytic subunit alpha isoform-like [K00922; EC 2.7.1.153]
121323146: phosphatidylinositol 4,5-bisphosphate 3-kinase catalytic subunit beta isoform-like [K00922; EC 2.7.1.153]
121326758: phosphatidylinositol 4,5-bisphosphate 3-kinase catalytic subunit beta isoform-like isoform X1 [K00922; EC 2.7.1.153]
121327018: phosphatidylinositol 4,5-bisphosphate 3-kinase catalytic subunit alpha isoform [K00922; EC 2.7.1.153]
121328810: phosphatidylinositol 4,5-bisphosphate 3-kinase catalytic subunit delta isoform-like [K00922; EC 2.7.1.153]
121329032: phosphatidylinositol 4,5-bisphosphate 3-kinase catalytic subunit delta isoform-like [K00922; EC 2.7.1.153]
121300582: phosphatidylinositol 3-kinase regulatory subunit alpha-like isoform X1 [K02649]
121300755: phosphatidylinositol 3-kinase regulatory subunit gamma-like isoform X1 [K02649]
121301490: phosphatidylinositol 3-kinase regulatory subunit gamma-like isoform X1 [K02649]
121317026: phosphatidylinositol 3-kinase regulatory subunit alpha isoform X1 [K02649]
121326688: phosphatidylinositol 3-kinase regulatory subunit gamma isoform X1 [K02649]
121330558: phosphatidylinositol 3-kinase regulatory subunit gamma-like isoform X1 [K02649]
121294911: GTPase HRas [K02833]
hrasb (121330312): HRas proto-oncogene, GTPase b [K02833]
121298079: heat shock 70 kDa protein-like [K03283]
121298099: heat shock 70 kDa protein [K03283]
121298556: heat shock cognate 71 kDa protein-like [K03283]
121303974: heat shock cognate 70 kDa protein [K03283]
121309497: heat shock cognate 70 kDa protein-like [K03283]
121319201: heat shock 70 kDa protein-like [K03283]
121319202: heat shock 70 kDa protein-like [K03283]
121319203: heat shock 70 kDa protein-like [K03283]
121319204: heat shock 70 kDa protein-like [K03283]
121319206: heat shock 70 kDa protein-like [K03283]
clpb (121302716): ATP-dependent Clp protease ATP-binding subunit ClpB [K03695]
121294756: catalase-like [K03781; EC 1.11.1.6]
121329912: catalase-like isoform X1 [K03781; EC 1.11.1.6]
121310175: cAMP-dependent protein kinase catalytic subunit alpha isoform X1 [K04345; EC 2.7.11.11]
121326749: cAMP-dependent protein kinase catalytic subunit beta isoform X1 [K04345; EC 2.7.11.11]
121331016: cAMP-dependent protein kinase catalytic subunit beta-like isoform X1 [K04345; EC 2.7.11.11]
121303838: RAC-beta serine/threonine-protein kinase [K04456; EC 2.7.11.1]
121304828: RAC-beta serine/threonine-protein kinase-like isoform X1 [K04456; EC 2.7.11.1]
121316056: RAC-gamma serine/threonine-protein kinase-like isoform X1 [K04456; EC 2.7.11.1]
121317179: RAC-gamma serine/threonine-protein kinase [K04456; EC 2.7.11.1]
akt1 (121324176): RAC-alpha serine/threonine-protein kinase [K04456; EC 2.7.11.1]
121330210: RAC-alpha serine/threonine-protein kinase [K04456; EC 2.7.11.1]
121295106: insulin-like [K04526]
121305882: insulin-2 [K04526]
121330389: insulin-like [K04526]
121300714: insulin receptor-like isoform X1 [K04527; EC 2.7.10.1]
121309564: insulin receptor-like [K04527; EC 2.7.10.1]
sod2 (121317001): superoxide dismutase [Mn], mitochondrial [K04564; EC 1.15.1.1]
121320412: superoxide dismutase [Cu-Zn]-like [K04565; EC 1.15.1.1]
121328016: superoxide dismutase [Cu-Zn]-like isoform X1 [K04565; EC 1.15.1.1]
121302105: ribosomal protein S6 kinase beta-2-like [K04688; EC 2.7.11.1]
rps6kb1a (121308414): ribosomal protein S6 kinase beta-1 [K04688; EC 2.7.11.1]
121294410: insulin-like growth factor 1 receptor [K05087; EC 2.7.10.1]
igf1ra (121298882): insulin-like growth factor 1a receptor isoform X1 [K05087; EC 2.7.10.1]
121300243: uncharacterized protein LOC121300243 [K05459]
121300319: uncharacterized protein LOC121300319 [K05459]
igf1 (121318433): insulin-like growth factor I [K05459]
121319666: insulin-like growth factor I [K05459]
hdac1 (121308348): histone deacetylase 1 [K06067; EC 3.5.1.98]
121315468: histone deacetylase 2-like [K06067; EC 3.5.1.98]
121317577: histone deacetylase 2 isoform X1 [K06067; EC 3.5.1.98]
121295578: insulin receptor substrate 2-B-like [K07187]
121318669: insulin receptor substrate 2-B-like isoform X1 [K07187]
121320808: insulin receptor substrate 2-like isoform X1 [K07187]
121327771: insulin receptor substrate 2-like [K07187]
121299544: 5'-AMP-activated protein kinase catalytic subunit alpha-1-like [K07198; EC 2.7.11.31]
121318564: 5'-AMP-activated protein kinase catalytic subunit alpha-1-like [K07198; EC 2.7.11.31]
121326929: 5'-AMP-activated protein kinase catalytic subunit alpha-2 isoform X1 [K07198; EC 2.7.11.31]
121331275: 5'-AMP-activated protein kinase catalytic subunit alpha-2-like [K07198; EC 2.7.11.31]
121297106: 5'-AMP-activated protein kinase, regulatory beta subunit [K07199]
121299815: 5'-AMP-activated protein kinase, regulatory beta subunit [K07199]
121327017: 5'-AMP-activated protein kinase, regulatory beta subunit [K07199]
121330680: 5'-AMP-activated protein kinase, regulatory beta subunit [K07199]
121308970: 5'-AMP-activated protein kinase, regulatory gamma subunit [K07200]
121310040: 5'-AMP-activated protein kinase, regulatory gamma subunit [K07200]
121314051: 5'-AMP-activated protein kinase, regulatory gamma subunit [K07200]
121321492: 5'-AMP-activated protein kinase, regulatory gamma subunit [K07200]
foxo1a (121321361): forkhead box protein O1-A [K07201]
121328756: serine/threonine-protein kinase mTOR isoform X1 [K07203; EC 2.7.11.1]
121328834: serine/threonine-protein kinase mTOR-like isoform X1 [K07203; EC 2.7.11.1]
121295471: regulatory-associated protein of mTOR [K07204]
121296270: regulatory-associated protein of mTOR-like [K07204]
121318385: GTPase KRas [K07827]
121319713: GTPase KRas [K07827]
121300074: GTPase NRas [K07828]
121300091: GTPase NRas [K07828]
121310068: hepatocyte nuclear factor 3-beta-like [K08035]
121315394: forkhead box protein A2-like [K08035]
121317638: hepatocyte nuclear factor 3-beta-like [K08035]
121313146: adenylate cyclase type 1-like [K08041; EC 4.6.1.1]
121314511: adenylate cyclase type 1-like isoform X1 [K08041; EC 4.6.1.1]
121309305: adenylate cyclase type 2-like [K08042; EC 4.6.1.1]
121314788: adenylate cyclase type 2-like [K08042; EC 4.6.1.1]
adcy3a (121316002): adenylate cyclase type 3 isoform X1 [K08043; EC 4.6.1.1]
121305249: adenylate cyclase type 2-like [K08044; EC 4.6.1.1]
121307360: adenylate cyclase type 2-like isoform X1 [K08044; EC 4.6.1.1]
121322506: adenylate cyclase type 5-like isoform X1 [K08045; EC 4.6.1.1]
121322974: adenylate cyclase type 5-like [K08045; EC 4.6.1.1]
adcy6a (121309011): adenylate cyclase type 6 isoform X1 [K08046; EC 4.6.1.1]
121296167: adenylate cyclase type 2-like isoform X1 [K08047; EC 4.6.1.1]
121325516: adenylate cyclase type 2-like isoform X1 [K08047; EC 4.6.1.1]
adcy8 (121309014): adenylate cyclase type 8 [K08048; EC 4.6.1.1]
121300452: adenylate cyclase type 9-like isoform X1 [K08049; EC 4.6.1.1]
121330489: adenylate cyclase type 9-like isoform X1 [K08049; EC 4.6.1.1]
121316273: autophagy protein 5 isoform X1 [K08339]
121317400: autophagy protein 5-like [K08339]
121303292: forkhead box protein O6-like [K09408]
121310436: forkhead box protein O1-A-like [K09408]
121316298: forkhead box protein O3-like [K09408]
foxo3a (121317417): forkhead box protein O3a isoform X1 [K09408]
121320439: forkhead box protein O1-A-like [K09408]
121304080: crystallin, alpha B [K09542]
121321631: NAD-dependent protein deacetylase sirtuin-1-like [K11411; EC 2.3.1.286]
121326144: NAD-dependent protein deacetylase sirtuin-1-like [K11411; EC 2.3.1.286]
121305699: insulin receptor substrate 1-like [K16172]
121306496: insulin receptor substrate 1-like [K16172]
121322871: insulin receptor substrate 1-B-like [K16172]
121327022: insulin receptor substrate 1-B-like isoform X1 [K16172]
akt1s1 (121306008): proline-rich AKT1 substrate 1 [K16184]
eif4ebp2 (121321836): eukaryotic translation initiation factor 4E-binding protein 2 [K18644]
121325537: eukaryotic translation initiation factor 4E-binding protein 2-like [K18644]

This pathway is Longevity regulating pathway - multiple species - Polyodon spathula (Mississippi paddlefish).
KEGG pathway pspa04213
Class: Organismal Systems > Aging

Aging is a complex process of accumulation of molecular, cellular, and organ damage, leading to loss of function and increased vulnerability to disease and death. Despite the complexity of aging, recent work has shown that dietary restriction (DR) and genetic down-regulation of nutrient-sensing pathways, namely IIS (insulin/insulin-like growth factor signalling) and TOR (target-of- rapamycin) can substantially increase healthy life span of laboratory model organisms. These nutrient signaling pathways are conserved in various organisms. In worms, flies, and mammals, DR reduces signalling through IIS/TOR pathways, deactivating the PI3K/Akt/TOR intracellular signalling cascade and consequently activating the antiaging FOXO family transcription factor(s). In yeast, the effects of DR on life- span extension are associated with reduced activities of the TOR/Sch9 and Ras/PKA pathways and require the serine-threonine kinase Rim15 and transcription factors Gis1 and Msn2/4. These transcription factors (FOXO, DAF-16, Gis1, and Msn2/4) transactivate genes involved in resistance to oxidative stress, energy metabolism, DNA damage repair, glucose metabolism, autophagy and protection of proteins by chaperones.
